# RNA degradation - Corynebacterium riegelii
KEGG pathway crie03018
Organism: Corynebacterium riegelii (Prokaryotes > Bacteria > Actinomycetota > Corynebacterium)
Projected from a reference pathway through KEGG orthologs, so not all of it need apply to this organism.
Only part of this genome's gene assignments is listed here.
Class: Genetic Information Processing > Folding, sorting and degradation

Genes
  AK829_02270: polynucleotide phosphorylase [K00962; EC 2.7.7.8]
  AK829_09950: poly(A) polymerase PcnA [K00970; EC 2.7.7.19]
  eno (AK829_00820): enolase [K01689; EC 4.2.1.11]
  dnaK (AK829_11260): molecular chaperone DnaK [K04043]
  groEL (AK829_07725): molecular chaperone GroEL [K04077; EC 5.6.1.7]
  groEL (AK829_11600): molecular chaperone GroEL [K04077; EC 5.6.1.7]
  AK829_04845: DEAD/DEAH box helicase [K05592; EC 5.6.2.7]
  AK829_00435: ribonuclease E [K08300; EC 3.1.26.12]
  AK829_05815: polyphosphate kinase [K22468; EC 2.7.4.34]
  AK829_11605: polyphosphate kinase [K22468; EC 2.7.4.34]
